Organism: Micromonospora rhizosphaerae. Proteins placed by automatic annotation (unreviewed entries).

Sub-pathway: N-formimidoyl-L-glutamate from L-histidine
Step 1 of 3: histidine ammonia-lyase (EC 4.3.1.3). Genes: GA0070624_2068 (A0A1C6RTY4)
  L-histidine = trans-urocanate + NH4(+) [RHEA:21232]
Step 2 of 3: urocanate hydratase (EC 4.2.1.49). Genes: hutU (GA0070624_2072, A0A1C6RTZ2)
  4-imidazolone-5-propanoate = trans-urocanate + H2O [RHEA:13101]
Step 3 of 3: imidazolonepropionase (EC 3.5.2.7). Genes: hutI (GA0070624_2069, A0A1C6RUD0)
  4-imidazolone-5-propanoate + H2O = N-formimidoyl-L-glutamate [RHEA:23660]

Pathway: L-histidine degradation into L-glutamate (amino-acid degradation) in Micromonospora rhizosphaerae.
